Phenylalanine, tyrosine and tryptophan biosynthesis in unclassified Clostridiales 5 (metagenomic species pangenome msp_0850)
Subsystem of Gut microbiome atlas model msp_0850, a genome-scale metabolic model of unclassified Clostridiales 5 (metagenomic species pangenome msp_0850). It holds 13 reactions.
The model file names no subsystems; reactions are grouped by the subsystem or pathway that their identifiers have in BiGG, VMH, KEGG or MetaCyc, so a group may be only a fragment of its pathway.

1. L-Serine hydro-lyase (adding indoleglycerol-phosphate) (rxn00474), EC 4.2.1.20
   L-Serine + indol => H2O + L-Tryptophan  (cytosol)

2. L-Arogenate hydro-lyase (decarboxylating) (rxn00490), EC 4.2.1.51, 4.2.1.91
   H+ + Pretyrosine => H2O + CO2 + L-Phenylalanine  (cytosol)

3. Phosphoenolpyruvate:D-erythrose-4-phosphate (rxn01332), EC 2.5.1.54, 4.1.2.15
   H2O + Phosphoenolpyruvate + D-Erythrose4-phosphate => Phosphate + H+ + DAHP  (cytosol)

4. 2-Dehydro-3-deoxy-D-arabino-heptonate 7-phosphate phosphate-lyase (rxn02212), EC 4.2.3.4, 4.6.1.3
   DAHP => Phosphate + H+ + 5-Dehydroquinate  (cytosol)

5. 3-Dehydroquinate hydro-lyase (rxn02213), EC 4.2.1.10
   5-Dehydroquinate => H2O + 3-Dehydroshikimate  (cytosol)

6. Shikimate:NADP+ 5-oxidoreductase (rxn01740), EC 1.1.1.25, 1.1.1.282
   NADP + Shikimate <=> NADPH + H+ + 3-Dehydroshikimate  (cytosol)

7. (1S,2R)-1-C-(indol-3-yl)glycerol 3-phosphate (rxn01682), EC 4.1.2.8, 4.2.1.20
   Glyceraldehyde3-phosphate + indol => Indoleglycerol phosphate  (cytosol)

8. ATP:shikimate 3-phosphotransferase (rxn01739), EC 2.7.1.71
   ATP + Shikimate => ADP + 3-phosphoshikimate  (cytosol)

9. Phosphoenolpyruvate:3-phosphoshikimate (rxn02476), EC 2.5.1.19
   Phosphoenolpyruvate + 3-phosphoshikimate <=> Phosphate + H+ + 5-O--1-Carboxyvinyl-3-phosphoshikimate  (cytosol)

10. 5-O-(1-Carboxyvinyl)-3-phosphoshikimate phosphate-lyase (rxn01255), EC 4.2.3.5
   5-O--1-Carboxyvinyl-3-phosphoshikimate => Phosphate + H+ + Chorismate  (cytosol)

11. Chorismate pyruvatemutase (rxn01256), EC 5.4.99.5
   Chorismate => Prephenate  (cytosol)

12. Prephenate hydro-lyase (decarboxylating) (rxn01000), EC 4.2.1.51, 4.2.1.91
   H+ + Prephenate => H2O + CO2 + Phenylpyruvate  (cytosol)

13. Prephenate:NAD+ oxidoreductase(decarboxylating) (rxn01268), EC 1.3.1.12, 1.3.1.43, 1.3.1.52
   NAD + Prephenate => NADH + CO2 + p-hydroxyphenylpyruvate  (cytosol)